UDP-N-acetyl-alpha-D-glucosamine biosynthesis in Paenibacillus larvae subsp. larvae DSM 25430

Class: Nucleotide-sugar biosynthesis. Proteins placed by automatic annotation (unreviewed entries).

Sub-pathway: UDP-N-acetyl-alpha-D-glucosamine from N-acetyl-alpha-D-glucosamine 1-phosphate
Step 1 of 1: UDP-N-acetylglucosamine diphosphorylase (EC 2.7.7.23); glucosamine-1-phosphate N-acetyltransferase (EC 2.3.1.157). Genes: glmU (ERIC2_c39800, V9WD43)
  N-acetyl-alpha-D-glucosamine 1-phosphate + UTP + H(+) = UDP-N-acetyl-alpha-D-glucosamine + diphosphate [RHEA:13509]
  alpha-D-glucosamine 1-phosphate + acetyl-CoA = N-acetyl-alpha-D-glucosamine 1-phosphate + CoA + H(+) [RHEA:13725]
